A KEGG organism pathway
Organism: Paenibacillus vortex (Prokaryotes > Bacteria > Bacilli > Paenibacillus)
Projected from a reference pathway through KEGG orthologs, so not all of it need apply to this organism.

[Reactions]
- 4-Hydroxy-2-oxopentanoate => Pyruvate + Acetaldehyde. Acetaldehyde + Pyruvate <=> 4-Hydroxy-2-oxopentanoate (R00750, EC 4.1.3.39). Catalysed by 4-hydroxy 2-oxovalerate aldolase: PVOR_27570.
- 4-Methylcatechol => 2-Hydroxy-5-methyl-cis,cis-muconic semialdehyde. 4-Methylcatechol + Oxygen <=> 2-Hydroxy-5-methyl-cis,cis-muconic semialdehyde (R05295, EC 1.13.11.2). Catalysed by catechol 2,3-dioxygenase: PVOR_27789.
- 2-Hydroxy-5-methyl-cis,cis-muconate <=> 2-Oxo-5-methyl-cis-muconate (R05389, EC 5.3.2.6). Catalysed by 4-oxalocrotonate tautomerase: PVOR_18524.
- 2,3-Dihydroxytoluene => 2-Hydroxy-6-keto-2,4-heptadienoate. 2,3-Dihydroxytoluene + Oxygen <=> 2-Hydroxy-6-keto-2,4-heptadienoate (R04089, EC 1.13.11.2). Catalysed by catechol 2,3-dioxygenase: PVOR_27789.

This pathway is Xylene degradation - Paenibacillus vortex.
KEGG pathway pvo00622
Class: Metabolism > Xenobiotics biodegradation and metabolism
